Organism: Streptosporangium minutum. Proteins placed by automatic annotation (unreviewed entries).

Sub-pathway: L-cysteine from L-homocysteine and L-serine
Step 1 of 2: cystathionine beta-synthase (EC 4.2.1.22). Genes: CA984_10895 (A0A243RT23)
  L-homocysteine + L-serine = L,L-cystathionine + H2O [RHEA:10112]

Pathway: L-cysteine biosynthesis (amino-acid biosynthesis) in Streptosporangium minutum.
